Ribosome 30S subunit in Piscinibacter XHJ-5

Genome GCF_029855045.1 (Betaproteobacteria); 21 of 21 orthologous groups present.

- RpsA, Ribosomal protein S1 (COG0539): P7V53_RS07690 (WP_280154896.1, 745 aa), P7V53_RS26150 (WP_280156622.1, 614 aa)
- RpsB, Ribosomal protein S2 (COG0052): P7V53_RS11710 (WP_280155646.1, 248 aa)
- RpsC, Ribosomal protein S3 (COG0092): P7V53_RS02250 (WP_280153850.1, 296 aa)
- RpsD, Ribosomal protein S4 or related protein (COG0522): P7V53_RS02350 (WP_280153867.1, 207 aa)
- RpsE, Ribosomal protein S5 (COG0098): P7V53_RS02310 (WP_280153862.1, 172 aa)
- RpsF, Ribosomal protein S6 (COG0360): P7V53_RS16295 (WP_280150444.1, 122 aa)
- RpsG, Ribosomal protein S7 (COG0049): P7V53_RS02200 (WP_280153841.1, 156 aa)
- RpsH, Ribosomal protein S8 (COG0096): P7V53_RS02295 (WP_280153859.1, 131 aa)
- RpsI, Ribosomal protein S9 (COG0103): P7V53_RS04335 (WP_280154251.1, 130 aa)
- RpsJ, Ribosomal protein S10 (COG0051): P7V53_RS02215 (WP_019561663.1, 103 aa)
- RpsK, Ribosomal protein S11 (COG0100): P7V53_RS02345 (WP_025495798.1, 133 aa)
- RpsL, Ribosomal protein S12 (COG0048): P7V53_RS02195 (WP_280153840.1, 125 aa)
- RpsM, Ribosomal protein S13 (COG0099): P7V53_RS02340 (WP_280153866.1, 120 aa)
- RpsN, Ribosomal protein S14 (COG0199): P7V53_RS02290 (WP_280153858.1, 101 aa)
- RpsO, Ribosomal protein S15P/S13E (COG0184): P7V53_RS17110 (WP_280150634.1, 87 aa)
- RpsP, Ribosomal protein S16 (COG0228): P7V53_RS26355 (WP_280152453.1, 82 aa)
- RpsQ, Ribosomal protein S17 (COG0186): P7V53_RS02265 (WP_280153853.1, 96 aa)
- RpsR, Ribosomal protein S18 (COG0238): P7V53_RS16285 (WP_280150442.1, 96 aa)
- RpsS, Ribosomal protein S19 (COG0185): P7V53_RS02240 (WP_280153848.1, 92 aa)
- RpsT, Ribosomal protein S20 (COG0268): P7V53_RS26425 (WP_280152467.1, 98 aa)
- RpsU, Ribosomal protein S21 (COG0828): P7V53_RS17340 (WP_124539636.1, 70 aa)
